EMBL GEMs Rhodococcus yunnanensis NBRC 103083: Glycine and Serine Metabolism
Organism: Rhodococcus yunnanensis NBRC 103083
9 reactions and 13 genes.
The model file names no subsystems; reactions are grouped by the subsystem or pathway that their identifiers have in BiGG, VMH, KEGG or MetaCyc, so a group may be only a fragment of its pathway.

- NADP+ + D-Serine ⇌ 2-Aminomalonate semialdehyde + H+ + NADPH in the cytosol. D-serine dehydrogenase, encoded by WP_072804350.1.
- NADP+ + L-Serine ⇌ 2-Aminomalonate semialdehyde + H+ + NADPH in the cytosol. L-serine dehydrogenase (EC 1.1.1.276), encoded by WP_072804350.1.
- 3-Phospho-D-glycerate + NAD+ → 3-Phosphohydroxypyruvate + H+ + NADH in the cytosol. Phosphoglycerate dehydrogenase (EC 1.1.1.95), encoded by WP_072801611.1 or WP_072804741.1 or WP_072807277.1.
- 3-Phosphohydroxypyruvate + L-Glutamate → 2-Oxoglutarate + O-Phospho-L-serine in the cytosol. Phosphoserine transaminase (EC 2.6.1.52), encoded by WP_072805304.1.
- H2O + O-Phospho-L-serine → Phosphate + L-Serine in the cytosol. Phosphoserine phosphatase (L-serine) (EC 3.1.3.3), encoded by WP_072804595.1 or WP_072807313.1.
- L-Serine + 5,6,7,8-Tetrahydrofolate ⇌ Glycine + H2O + 5,10-Methylenetetrahydrofolate in the cytosol. Glycine hydroxymethyltransferase, reversible (EC 2.1.2.1), encoded by WP_072805580.1 or WP_072807077.1.
- Acetyl-CoA + Glycine ⇌ L-2-Amino-3-oxobutanoate + CoA in the cytosol. Glycine C-acetyltransferase (EC 2.3.1.37), encoded by WP_072804569.1 or WP_072807409.1.
- L-Serine → Ammonium + Pyruvate in the cytosol. L-serine deaminase (EC 4.3.1.19), encoded by WP_072805662.1.
- NAD+ + L-Threonine → L-2-Amino-3-oxobutanoate + H+ + NADH in the cytosol. L-threonine dehydrogenase (EC 1.1.1.103), encoded by WP_072805730.1.

Genes: WP_072804350.1, WP_072805580.1, WP_072807077.1, WP_072804569.1, WP_072807409.1, WP_072801611.1, WP_072804741.1, WP_072807277.1, WP_072805304.1, WP_072804595.1, WP_072807313.1, WP_072805662.1, WP_072805730.1